1,6-anhydro-N-acetylmuramate degradation in Roseibium hamelinense

Class: Amino-sugar metabolism. Proteins placed by automatic annotation (unreviewed entries).

Member: anhydro-N-acetylmuramic acid kinase (EC 2.7.1.170). Genes: anmK (JM93_02021, A0A562T3C2)
  1,6-anhydro-N-acetyl-beta-muramate + ATP + H2O = N-acetyl-D-muramate 6-phosphate + ADP + H(+) [RHEA:24952]
